A KEGG organism pathway
Organism: Jannaschia sp. CCS1 (Prokaryotes > Bacteria > Alphaproteobacteria > Jannaschia)
Genes are placed on KEGG's reference pathway by orthology. The organism may not use every step.

Reaction sequence 1
(1) D-Glyceraldehyde 3-phosphate + Pyruvate <=> 1-Deoxy-D-xylulose 5-phosphate. Pyruvate + D-Glyceraldehyde 3-phosphate <=> 1-Deoxy-D-xylulose 5-phosphate + CO2 (R05636, EC 2.2.1.7). Catalysed by 1-deoxy-D-xylulose-5-phosphate synthase: Jann_0088, dxs (Jann_0170).
(2) 1-Deoxy-D-xylulose 5-phosphate => 2-C-Methyl-D-erythritol 4-phosphate. 2-C-Methyl-D-erythritol 4-phosphate + NADP+ <=> 1-Deoxy-D-xylulose 5-phosphate + NADPH + H+ (R05688, EC 1.1.1.267). Catalysed by 1-deoxy-D-xylulose-5-phosphate reductoisomerase: Jann_2455.
(3) 2-C-Methyl-D-erythritol 4-phosphate => 4-(Cytidine 5'-diphospho)-2-C-methyl-D-erythritol. 2-C-Methyl-D-erythritol 4-phosphate + CTP <=> 4-(Cytidine 5'-diphospho)-2-C-methyl-D-erythritol + Diphosphate (R05633, EC 2.7.7.60). Catalysed by 2-C-methyl-D-erythritol 4-phosphate cytidylyltransferase / 2-C-methyl-D-erythritol 2,4-cyclodiphosphate synthase: Jann_2235.
(4) 4-(Cytidine 5'-diphospho)-2-C-methyl-D-erythritol => 2-Phospho-4-(cytidine 5'-diphospho)-2-C-methyl-D-erythritol. 4-(Cytidine 5'-diphospho)-2-C-methyl-D-erythritol + ATP <=> 2-Phospho-4-(cytidine 5'-diphospho)-2-C-methyl-D-erythritol + ADP (R05634, EC 2.7.1.148). Catalysed by 4-diphosphocytidyl-2-C-methyl-D-erythritol kinase: Jann_0486.
(5) 2-Phospho-4-(cytidine 5'-diphospho)-2-C-methyl-D-erythritol => 2-C-Methyl-D-erythritol 2,4-cyclodiphosphate. 2-Phospho-4-(cytidine 5'-diphospho)-2-C-methyl-D-erythritol <=> 2-C-Methyl-D-erythritol 2,4-cyclodiphosphate + CMP (R05637, EC 4.6.1.12). Catalysed by 2-C-methyl-D-erythritol 4-phosphate cytidylyltransferase / 2-C-methyl-D-erythritol 2,4-cyclodiphosphate synthase: Jann_2235.
(6) 2-C-Methyl-D-erythritol 2,4-cyclodiphosphate => 1-Hydroxy-2-methyl-2-butenyl 4-diphosphate. 2-C-Methyl-D-erythritol 2,4-cyclodiphosphate + 2 Reduced ferredoxin <=> 1-Hydroxy-2-methyl-2-butenyl 4-diphosphate + H2O + 2 Oxidized ferredoxin (R08689, EC 1.17.7.1). Catalysed by (E)-4-hydroxy-3-methylbut-2-enyl-diphosphate synthase: Jann_1935. Alternatively: 1-Hydroxy-2-methyl-2-butenyl 4-diphosphate + H2O + Oxidized flavodoxin <=> 2-C-Methyl-D-erythritol 2,4-cyclodiphosphate + Reduced flavodoxin (R10859, EC 1.17.7.3). Catalysed by (E)-4-hydroxy-3-methylbut-2-enyl-diphosphate synthase: Jann_1935.
(7) 1-Hydroxy-2-methyl-2-butenyl 4-diphosphate => Isopentenyl diphosphate. 1-Hydroxy-2-methyl-2-butenyl 4-diphosphate + 2 Reduced ferredoxin + 2 H+ <=> Isopentenyl diphosphate + 2 Oxidized ferredoxin + H2O (R05884, EC 1.17.7.4). Catalysed by 4-hydroxy-3-methylbut-2-en-1-yl diphosphate reductase: Jann_0507.
(8) Isopentenyl diphosphate <=> Dimethylallyl diphosphate (R01123, EC 5.3.3.2). Catalysed by isopentenyl-diphosphate Delta-isomerase: idi (Jann_0168).

Reaction sequence 2
(1) Dimethylallyl diphosphate + Isopentenyl diphosphate => Geranyl diphosphate. Dimethylallyl diphosphate + Isopentenyl diphosphate <=> Diphosphate + Geranyl diphosphate (R01658, EC 2.5.1.1). Catalysed by farnesyl diphosphate synthase: Jann_0089; geranylgeranyl diphosphate synthase, type II: crtE (Jann_0182).
(2) Geranyl diphosphate + Isopentenyl diphosphate => trans,trans-Farnesyl diphosphate. Geranyl diphosphate + Isopentenyl diphosphate <=> Diphosphate + trans,trans-Farnesyl diphosphate (R02003, EC 2.5.1.10). Catalysed by farnesyl diphosphate synthase: Jann_0089; geranylgeranyl diphosphate synthase, type II: crtE.
(3) trans,trans-Farnesyl diphosphate + Isopentenyl diphosphate => Geranylgeranyl diphosphate. trans,trans-Farnesyl diphosphate + Isopentenyl diphosphate <=> Diphosphate + Geranylgeranyl diphosphate (R02061, EC 2.5.1.29). Catalysed by geranylgeranyl diphosphate synthase, type II: crtE.

Further reactions
* Acetyl-CoA <=> Acetoacetyl-CoA. 2 Acetyl-CoA <=> CoA + Acetoacetyl-CoA (R00238, EC 2.3.1.9). Catalysed by acetyl-CoA C-acetyltransferase: Jann_0262, Jann_0493, Jann_2975, Jann_4050.
* 1-Hydroxy-2-methyl-2-butenyl 4-diphosphate => Dimethylallyl diphosphate. Dimethylallyl diphosphate + 2 Oxidized ferredoxin + H2O <=> 1-Hydroxy-2-methyl-2-butenyl 4-diphosphate + 2 Reduced ferredoxin + 2 H+ (R08210, EC 1.17.7.4). Catalysed by 4-hydroxy-3-methylbut-2-en-1-yl diphosphate reductase: Jann_0507.
* trans,trans-Farnesyl diphosphate => di-trans,poly-cis-Undecaprenyl diphosphate. trans,trans-Farnesyl diphosphate + 8 Isopentenyl diphosphate <=> di-trans,poly-cis-Undecaprenyl diphosphate + 8 Diphosphate (R06447, EC 2.5.1.31). Catalysed by undecaprenyl diphosphate synthase: Jann_2457.
* trans,trans-Farnesyl diphosphate => all-trans-Octaprenyl diphosphate. trans,trans-Farnesyl diphosphate + 5 Isopentenyl diphosphate <=> all-trans-Octaprenyl diphosphate + 5 Diphosphate (R09248, EC 2.5.1.90). Catalysed by octaprenyl-diphosphate synthase: Jann_0487.
* Geranylgeranyl diphosphate => Phytyl diphosphate. Geranylgeranyl diphosphate + 3 H+ + 3 NADPH <=> Phytyl diphosphate + 3 NADP+ (R02063, EC 1.3.1.83). Catalysed by geranylgeranyl diphosphate/geranylgeranyl-bacteriochlorophyllide a reductase: bchP (Jann_0167).

Compounds on the reference map, across all species
Pyruvate; Acetyl-CoA; D-Glyceraldehyde 3-phosphate; Isopentenyl diphosphate; Dimethylallyl diphosphate; Acetoacetyl-CoA; Geranyl diphosphate; Geranylgeranyl diphosphate; (S)-3-Hydroxy-3-methylglutaryl-CoA; (R)-Mevalonate; trans,trans-Farnesyl diphosphate; (R)-5-Phosphomevalonate; (2E,6E)-Farnesol; (R)-5-Diphosphomevalonate; all-trans-Hexaprenyl diphosphate; cis-1,4-Polyisoprene; 2-trans,6-trans-Farnesal; all-trans-Nonaprenyl diphosphate; all-trans-Octaprenyl diphosphate; all-trans-Heptaprenyl diphosphate; Protein C-terminal S-farnesyl-L-cysteine; di-trans,poly-cis-Undecaprenyl diphosphate; Protein C-terminal S-farnesyl-L-cysteine methyl ester; Phytyl diphosphate; ditrans,polycis-Polyprenyl diphosphate; Polyprenol; 2-C-Methyl-D-erythritol 4-phosphate; 4-(Cytidine 5'-diphospho)-2-C-methyl-D-erythritol; 2-Phospho-4-(cytidine 5'-diphospho)-2-C-methyl-D-erythritol; 1-Deoxy-D-xylulose 5-phosphate; 2-C-Methyl-D-erythritol 2,4-cyclodiphosphate; 1-Hydroxy-2-methyl-2-butenyl 4-diphosphate; Isoprene; 2-cis,6-trans-Farnesyl diphosphate; all-trans-Decaprenyl diphosphate; trans,octacis-Decaprenyl diphosphate; Farnesylcysteine; 2-cis,6-cis-Farnesyl diphosphate; tritrans,heptacis-Undecaprenyl diphosphate; trans,polycis-Polyprenyl diphosphate; S-Farnesyl protein; trans,trans-Farnesyl phosphate; Isopentenyl phosphate; (R)-Mevalonate 3-phosphate; (R)-Mevalonate 3,5-bisphosphate; trans-Anhydromevalonate 5-phosphate

This pathway is Terpenoid backbone biosynthesis - Jannaschia sp. CCS1.
KEGG pathway jan00900
Class: Metabolism > Metabolism of terpenoids and polyketides

Terpenoids, also known as isoprenoids, are a large class of natural products consisting of isoprene (C5) units. There are two biosynthetic pathways, the mevalonate pathway and the non-mevalonate pathway or the MEP/DOXP pathway, for the terpenoid building blocks: isopentenyl diphosphate (IPP) and dimethylallyl diphosphate (DMAPP). The action of prenyltransferases then generates higher-order building blocks: geranyl diphosphate (GPP), farsenyl diphosphate (FPP), and geranylgeranyl diphosphate (GGPP), which are the precursors of monoterpenoids (C10), sesquiterpenoids (C15), and diterpenoids (C20), respectively. Condensation of these building blocks gives rise to the precursors of sterols (C30) and carotenoids (C40). The MEP/DOXP pathway is absent in higher animals and fungi, but in green plants the MEP/DOXP and mevalonate pathways co-exist in separate cellular compartments. The MEP/DOXP pathway, operating in the plastids, is responsible for the formation of essential oil monoterpenes and linalyl acetate, some sesquiterpenes, diterpenes, and carotenoids and phytol. The mevalonate pathway, operating in the cytosol, gives rise to triterpenes, sterols, and most sesquiterpenes.

Modules complete in this genome
* C10-C20 isoprenoid biosynthesis, bacteria (M00364)
* C5 isoprenoid biosynthesis, non-mevalonate pathway (M00096)

Related pathways
* Glycolysis / Gluconeogenesis; Steroid biosynthesis; Ubiquinone and other terpenoid-quinone biosynthesis; Cysteine and methionine metabolism; Carotenoid biosynthesis
